L-valine degradation in Dibothriocephalus latus

Class: Amino-acid degradation. Proteins placed by automatic annotation (unreviewed entries).

Member: 3-hydroxyisobutyryl-CoA hydrolase (EC 3.1.2.4). Genes: DILT_LOCUS11377 (A0A3P7PC19)
  3-hydroxy-2-methylpropanoyl-CoA + H2O = 3-hydroxy-2-methylpropanoate + CoA + H(+) [RHEA:20888]
